MapMan bin: Cellular respiration > oxidative phosphorylation > NADH dehydrogenase complex > non-core modules > beta subcomplex > component NDUFB2/AGGG
Species: Physcomitrium patens
Database: MapMan bin assignment (MapMan store resource 542)
Identifier: 2.4.1.4.2.2
Parent bin: Cellular respiration > oxidative phosphorylation > NADH dehydrogenase complex > non-core modules > beta subcomplex

Genes assigned to this bin (2):
- pp3c18_1920v3.1
- pp3c21_21340v3.1
